L-alanine degradation via dehydrogenase pathway in Streptomyces violaceusniger Tu 4113

Class: Amino-acid degradation. Proteins placed by automatic annotation (unreviewed entries).

Sub-pathway: NH(3) and pyruvate from L-alanine
Step 1 of 1: alanine dehydrogenase (EC 1.4.1.1). Genes: Strvi_6856 (G2P0L4)
  L-alanine + NAD(+) + H2O = pyruvate + NH4(+) + NADH + H(+) [RHEA:18405]
